Pathway: RNA degradation - Pelagibacterium flavum
KEGG pathway pem03018
Organism: Pelagibacterium flavum (Prokaryotes > Bacteria > Alphaproteobacteria > Pelagibacterium)
Genes are placed on KEGG's reference pathway by orthology. The organism may not use every step.
Class: Genetic Information Processing > Folding, sorting and degradation

The correct processing, quality control and turnover of cellular RNA molecules are critical to many aspects in the expression of genetic information. In eukaryotes, two major pathways of mRNA decay exist and both pathways are initiated by poly(A) shortening of the mRNA. In the 5' to 3' pathway, this is followed by decapping which then permits the 5' to 3' exonucleolytic degradation of transcripts. In the 3' to 5' pathway, the exosome, a large multisubunit complex, plays a key role. The exosome exists in archaeal cells, too. In bacteria, endoribonuclease E, a key enzyme involved in RNA decay and processing, organizes a protein complex called degradosome. RNase E or R interacts with the phosphate-dependent exoribonuclease polynucleotide phosphorylase, DEAD-box helicases, and additional factors in the RNA-degrading complex.

Genes:
- OF122_01320: RNA pyrophosphohydrolase [K08311; EC 3.6.1.-]
- OF122_09985: Rne/Rng family ribonuclease [K08300; EC 3.1.26.12]
- eno (OF122_10840): phosphopyruvate hydratase [K01689; EC 4.2.1.11]
- pnp (OF122_19520): polyribonucleotide nucleotidyltransferase [K00962; EC 2.7.7.8]
- OF122_11495: DEAD/DEAH box helicase [K11927; EC 5.6.2.7]
- rnr (OF122_09670): ribonuclease R [K12573; EC 3.1.13.1]
- OF122_03415: DEAD/DEAH box helicase [K05592; EC 5.6.2.7]
- recQ (OF122_17235): DNA helicase RecQ [K03654; EC 5.6.2.4]
- rho (OF122_00595): transcription termination factor Rho [K03628]
- OF122_11100: ribonuclease J [K12574; EC 3.1.-.-]
- dnaK (OF122_00420): molecular chaperone DnaK [K04043]
- groL (OF122_16095): chaperonin GroEL [K04077; EC 5.6.1.7]
- hfq (OF122_10745): RNA chaperone Hfq [K03666]
- OF122_09810: RNA degradosome polyphosphate kinase [K00937; EC 2.7.4.1]
- ppk2 (OF122_16830): polyphosphate kinase 2 [K22468; EC 2.7.4.34]
- OF122_05885: CCA tRNA nucleotidyltransferase [K00970; EC 2.7.7.19]
